A KEGG organism pathway
Organism: Paenisporosarcina antarctica (Prokaryotes > Bacteria > Bacilli > Paenisporosarcina)
Genes are placed on KEGG's reference pathway by orthology. The organism may not use every step.

## Reactions
  1-Acyl-sn-glycerol 3-phosphate => Phosphatidate. Phosphatidate + CoA <=> 1-Acyl-sn-glycerol 3-phosphate + Acyl-CoA (R02241, EC 2.3.1.51). Catalysed by 1-acyl-sn-glycerol-3-phosphate acyltransferase: E2636_09495.
  Glycerol => sn-Glycerol 3-phosphate. ATP + Glycerol <=> ADP + sn-Glycerol 3-phosphate (R00847, EC 2.7.1.30). Catalysed by glycerol kinase: glpK (E2636_12500), glpK (E2636_16505).
  Acyl phosphate + sn-Glycerol 3-phosphate => 1-Acyl-sn-glycerol 3-phosphate. Acyl phosphate + sn-Glycerol 3-phosphate <=> 1-Acyl-sn-glycerol 3-phosphate + Orthophosphate (R12241, EC 2.3.1.275). Catalysed by acyl phosphate:glycerol-3-phosphate acyltransferase: plsY (E2636_07940), E2636_13970, E2636_14310.
  1,2-Diacyl-sn-glycerol => Phosphatidate. ATP + 1,2-Diacyl-sn-glycerol <=> ADP + Phosphatidate (R02240, EC 2.7.1.107). Catalysed by diacylglycerol kinase (ATP): E2636_02690.
  Diglucosyldiacylglycerol => Glycerophosphoglycoglycerolipid. Phosphatidylglycerol + Diglucosyldiacylglycerol <=> 1,2-Diacyl-sn-glycerol + Glycerophosphoglycoglycerolipid (R05081, EC 2.7.8.20). Catalysed by lipoteichoic acid synthase: E2636_07110, E2636_12770, E2636_15910.
  alpha-Kojibiosyldiacylglycerol => Glycerophosphoglycoglycerolipid. Phosphatidylglycerol + alpha-Kojibiosyldiacylglycerol <=> 1,2-Diacyl-sn-glycerol + Glycerophosphoglycoglycerolipid (R10849, EC 2.7.8.20). Catalysed by lipoteichoic acid synthase: E2636_07110, E2636_12770, E2636_15910.
  D-Glyceraldehyde <=> D-Glycerate. D-Glyceraldehyde + NAD+ + H2O <=> D-Glycerate + NADH + H+ (R01752, EC 1.2.1.3). Catalysed by aldehyde dehydrogenase (NAD+): E2636_08240, E2636_11065.
  D-Glycerate => 2-Phospho-D-glycerate. D-Glycerate + ATP <=> 2-Phospho-D-glycerate + ADP (R08572, EC 2.7.1.165). Catalysed by glycerate 2-kinase: E2636_15025.
  Acyl-[acyl-carrier protein] => Acyl phosphate. Acyl-[acyl-carrier protein] + Orthophosphate <=> Acyl phosphate + Acyl-carrier protein (R12240, EC 2.3.1.274). Catalysed by phosphate acyltransferase: plsX (E2636_10240).

This pathway is Glycerolipid metabolism - Paenisporosarcina antarctica.
KEGG pathway panc00561
Class: Metabolism > Lipid metabolism
